61621 (GEMsforTrophicLevels): Transport reactions (part 11 of 20)
Organism: Rhinopithecus bieti
4147 reactions and 605 genes.

1827. HMR_8024
   [protein]-L-lysine [cytosol] <-> [protein]-L-lysine [nucleus]

1828. HMR_8031
   debrisoquin [cytosol] <-> debrisoquin [extracellular]
   Genes: SLC22A2

1829. HMR_8033
   4-hydroxy-debrisoquine [cytosol] <-> 4-hydroxy-debrisoquine [extracellular]

1830. HMR_8035
   4-nitrocatechol [cytosol] <-> 4-nitrocatechol [extracellular]

1831. HMR_8039
   coumarin [cytosol] <-> coumarin [extracellular]

1832. HMR_8041
   umbelliferone [cytosol] <-> umbelliferone [extracellular]

1833. HMR_8042
   antipyrine [cytosol] <-> antipyrine [extracellular]

1834. HMR_8044
   edaravone [cytosol] <-> edaravone [extracellular]

1835. HMR_8045
   omeprazole [cytosol] <-> omeprazole [extracellular]

1836. HMR_8047
   5-hydroxy-omeprazole [cytosol] <-> 5-hydroxy-omeprazole [extracellular]

1837. HMR_8048
   paclitaxel [cytosol] <-> paclitaxel [extracellular]

1838. HMR_8050
   6-hydroxypaclitaxel [cytosol] <-> 6-hydroxypaclitaxel [extracellular]

1839. HMR_8051
   tolbutamide [cytosol] <-> tolbutamide [extracellular]

1840. HMR_8053
   4-hydroxy-tolbutamide [cytosol] <-> 4-hydroxy-tolbutamide [extracellular]

1841. HMR_8054
   nifedipine [cytosol] <-> nifedipine [extracellular]

1842. HMR 8056 (HMR_8056)
   hydroxy-nifedipine [cytosol] <-> hydroxy-nifedipine [extracellular]

1843. HMR_8057
   ebastine [cytosol] <-> ebastine [extracellular]

1844. HMR_8061
   hydroxylated-ebastine [cytosol] <-> hydroxylated-ebastine [extracellular]

1845. HMR_8073
   deoxyribose [cytosol] <-> deoxyribose [extracellular]

1846. HMR_8079
   2-methylcitrate [cytosol] <-> 2-methylcitrate [extracellular]

1847. HMR_8080
   3,4-dihydroxyphenylethyleneglycol [cytosol] <-> 3,4-dihydroxyphenylethyleneglycol [extracellular]

1848. HMR_8095
   norepinephrine sulfate [cytosol] -> norepinephrine sulfate [extracellular]

1849. HMR_8101
   4-nitrophenyl-sulfate [cytosol] <-> 4-nitrophenyl-sulfate [extracellular]

1850. HMR_8103
   4-pyridoxate [cytosol] + ATP [cytosol] + H2O [cytosol] -> 4-pyridoxate [extracellular] + ADP [cytosol] + H+ [cytosol] + Pi [cytosol]

1851. HMR_8104
   5-alpha-dihydrotestosterone [cytosol] <-> 5-alpha-dihydrotestosterone [extracellular]

1852. HMR_8154
   gal-glcnac-gal-globoside [cytosol] <-> gal-glcnac-gal-globoside [extracellular]

1853. HMR_8158
   sialyl(1,3)-sialyl(2,6)-galactosylgloboside [cytosol] <-> sialyl(1,3)-sialyl(2,6)-galactosylgloboside [extracellular]

1854. HMR_8161
   sialyl(2,3)-sialyl(2,6)-galactosylgloboside [cytosol] <-> sialyl(2,3)-sialyl(2,6)-galactosylgloboside [extracellular]

1855. HMR_8164
   disialylgalactosylgloboside [cytosol] <-> disialylgalactosylgloboside [extracellular]

1856. HMR_8214
   digalactosylceramidesulfate [cytosol] <-> digalactosylceramidesulfate [extracellular]

1857. HMR_8223
   fucosyl-galactosylgloboside [cytosol] <-> fucosyl-galactosylgloboside [extracellular]

1858. HMR_8225
   acetyl-CoA [cytosol] <-> acetyl-CoA [Golgi apparatus]
   Genes: SLC33A1

1859. HMR_8229
   9-O-acetylated-GD3 [cytosol] <-> 9-O-acetylated-GD3 [extracellular]

1860. HMR_8231
   9-O-acetylated-GT3 [cytosol] <-> 9-O-acetylated-GT3 [extracellular]

1861. HMR_8240
   sphinganine-1-phosphate [cytosol] <-> sphinganine-1-phosphate [extracellular]

1862. HMR_8247
   sphingosylphosphorylcholine [cytosol] <-> sphingosylphosphorylcholine [extracellular]

1863. HMR_8253
   galgalgalthcrm heparan sulfate [cytosol] <-> galgalgalthcrm heparan sulfate [extracellular]

1864. HMR_8266
   fucacgalfucgalacglcgalgluside heparan sulfate [cytosol] <-> fucacgalfucgalacglcgalgluside heparan sulfate [extracellular]

1865. HMR_8270
   fucgalfucgalacglcgalgluside heparan sulfate [cytosol] <-> fucgalfucgalacglcgalgluside heparan sulfate [extracellular]

1866. HMR_8273
   glycolipid [cytosol] <-> glycolipid [extracellular]

1867. HMR_8283
   galfuc12gal14acglcgalgluside heparan sulfate [cytosol] <-> galfuc12gal14acglcgalgluside heparan sulfate [extracellular]

1868. HMR_8290
   type III A glycolipid [cytosol] <-> type III A glycolipid [extracellular]

1869. HMR_8297
   type IIIAb [cytosol] <-> type IIIAb [extracellular]

1870. HMR_8300
   galfucgalacglcgal14acglcgalgluside heparan sulfate [cytosol] <-> galfucgalacglcgal14acglcgalgluside heparan sulfate [extracellular]

1871. HMR_8304
   galgalfucfucgalacglcgalacglcgal14acglcgalgluside heparan sulfate [cytosol] <-> galgalfucfucgalacglcgalacglcgal14acglcgalgluside heparan sulfate [extracellular]

1872. HMR_8311
   fucfucfucgalacglc13galacglcgal14acglcgalgluside heparan sulfate [cytosol] <-> fucfucfucgalacglc13galacglcgal14acglcgalgluside heparan sulfate [extracellular]

1873. HMR_8313
   fucfuc132galacglcgal14acglcgalgluside heparan sulfate [cytosol] <-> fucfuc132galacglcgal14acglcgalgluside heparan sulfate [extracellular]

1874. HMR_8315
   fucfucfucgalacglcgal14acglcgalgluside heparan sulfate [cytosol] <-> fucfucfucgalacglcgal14acglcgalgluside heparan sulfate [extracellular]

1875. HMR_8321
   IV3Neu5Ac,III4Fuc-Lc4Cer [cytosol] <-> IV3Neu5Ac,III4Fuc-Lc4Cer [extracellular]

1876. HMR_8324
   lacto-N-fucopentaosyl-III-ceramide [cytosol] <-> lacto-N-fucopentaosyl-III-ceramide [extracellular]

1877. HMR_8329
   3,8-LD1 [cytosol] <-> 3,8-LD1 [extracellular]

1878. HMR_8336
   III3Fuc-nLc6Cer [cytosol] <-> III3Fuc-nLc6Cer [extracellular]

1879. HMR_8339
   VI3NeuAc-nLc6Cer [cytosol] <-> VI3NeuAc-nLc6Cer [extracellular]

1880. HMR_8340
   L-arabinose [cytosol] <-> L-arabinose [extracellular]

1881. HMR_8343
   L-arabitol [cytosol] -> L-arabitol [extracellular]

1882. HMR 8374 (HMR_8374)
   chitin-component [cytosol] <-> chitin-component [extracellular]

1883. HMR_8408
   H2O2 [cytosol] <-> H2O2 [extracellular]

1884. HMR_8420
   2,6-dimethylheptanoyl-carnitine [cytosol] <-> 2,6-dimethylheptanoyl-carnitine [extracellular]

1885. HMR_8520
   1-alkyl-2-lysoglycerol-3-phosphocholine [cytosol] <-> 1-alkyl-2-lysoglycerol-3-phosphocholine [extracellular]

1886. HMR_8536
   tyramine-O-sulfate [cytosol] -> tyramine-O-sulfate [extracellular]

1887. HMR 8567 (HMR_8567)
   maltodecaose [cytosol] <-> maltodecaose [extracellular]

1888. HMR_8586
   maltose [cytosol] <-> maltose [extracellular]
   Genes: LOC108543672

1889. HMR_8593
   androsterone [cytosol] <-> androsterone [extracellular]

1890. HMR_8595
   limonene [cytosol] <-> limonene [extracellular]

1891. HMR_8597
   (-)-trans-carveol [cytosol] <-> (-)-trans-carveol [extracellular]

1892. HMR_8599
   perillyl alcohol [cytosol] <-> perillyl alcohol [extracellular]

1893. HMR_8600
   (+)-alpha-pinene [cytosol] <-> (+)-alpha-pinene [extracellular]

1894. HMR_8602
   alpha-pinene-oxide [cytosol] <-> alpha-pinene-oxide [extracellular]

1895. HMR_8612
   aquacob(III)alamin [extracellular] -> aquacob(III)alamin [cytosol]

1896. HMR_8636
   cytosine [cytosol] <-> cytosine [extracellular]
   Genes: SLC29A2

1897. HMR_8678
   cortisol [cytosol] <-> cortisol [extracellular]

1898. HMR_8679
   corticosterone [cytosol] <-> corticosterone [extracellular]

1899. HMR_8686
   3-mercaptolactate-cysteine-disulfide [cytosol] -> 3-mercaptolactate-cysteine-disulfide [extracellular]

1900. HMR_8696
   beta-carotene [cytosol] <-> beta-carotene [extracellular]

1901. HMR_8723
   dopamine-3-O-sulfate [cytosol] -> dopamine-3-O-sulfate [extracellular]

1902. HMR_8732
   3 Na+ [extracellular] + selenate [extracellular] -> 3 Na+ [cytosol] + selenate [cytosol]
   Genes: SLC13A1

1903. HMR_8760
   D-tagatose [extracellular] -> D-tagatose [cytosol]

1904. HMR_8797
   phenylacetylglutamine [cytosol] <-> phenylacetylglutamine [extracellular]

1905. HMR_8846
   dehydroascorbic acid [cytosol] <-> dehydroascorbic acid [extracellular]
   Genes: SLC2A4 or SLC2A1 or LOC108543672

1906. HMR_8849
   3,5,3-triiodothyronine-4-sulfate [cytosol] -> 3,5,3-triiodothyronine-4-sulfate [extracellular]

1907. HMR_8850
   ATP [cytosol] + H2O [cytosol] + testosterone glucuronide [cytosol] -> ADP [cytosol] + H+ [cytosol] + Pi [cytosol] + testosterone glucuronide [extracellular]
   Genes: ABCC1

1908. HMR_8852
   testosterone [cytosol] <-> testosterone [extracellular]

1909. HMR_8853
   3 Na+ [extracellular] + thiosulfate [extracellular] -> 3 Na+ [cytosol] + thiosulfate [cytosol]
   Genes: SLC13A1

1910. HMR_8854
   thromboxane A2 [cytosol] <-> thromboxane A2 [extracellular]

1911. HMR_8863
   12-hydroxydodecanoic acid [cytosol] <-> 12-hydroxydodecanoic acid [extracellular]

1912. HMR_8864
   14-hydroxytetradecanoic acid [cytosol] <-> 14-hydroxytetradecanoic acid [extracellular]

1913. HMR_8865
   16-hydroxyhexadecanoic acid [cytosol] <-> 16-hydroxyhexadecanoic acid [extracellular]

1914. HMR_8866
   19-hydroxytestosterone [cytosol] <-> 19-hydroxytestosterone [extracellular]

1915. HMR_8869
   aflatoxin B1-exo-8,9-epoxide [cytosol] <-> aflatoxin B1-exo-8,9-epoxide [extracellular]

1916. HMR_8870
   estradiol-17beta [cytosol] <-> estradiol-17beta [extracellular]

1917. HMR_8873
   IV3NeuAc,III3Fuc-nLc4Cer [cytosol] <-> IV3NeuAc,III3Fuc-nLc4Cer [extracellular]

1918. HMR_8878
   globoside [cytosol] <-> globoside [extracellular]

1919. HMR_8881
   GD1beta [cytosol] <-> GD1beta [extracellular]

1920. HMR_8883
   GD1c [cytosol] <-> GD1c [extracellular]

1921. HMR_8889
   betaine [extracellular] + 2 Na+ [extracellular] -> betaine [cytosol] + 2 Na+ [cytosol]
   Genes: SLC6A12

1922. HMR_8892, EC 3.6.3.10
   ATP [cytosol] + H2O [cytosol] + K+ [extracellular] -> ADP [cytosol] + H+ [cytosol] + K+ [cytosol] + Pi [cytosol]
   Genes: (ATP4B and ATP4A) or (ATP4B and ATP12A)

1923. HMR_8893
   glycerate [cytosol] -> glycerate [extracellular]

1924. HMR_8896
   GP1calpha [cytosol] <-> GP1calpha [extracellular]

1925. HMR_8898
   GP1c [cytosol] <-> GP1c [extracellular]

1926. HMR_8899
   GQ1balpha [cytosol] <-> GQ1balpha [extracellular]

1927. HMR_8901
   GQ1b [cytosol] <-> GQ1b [extracellular]

1928. HMR_8903
   GT1a [cytosol] <-> GT1a [extracellular]

1929. HMR_8905
   4-hydroxy-17beta-estradiol [cytosol] <-> 4-hydroxy-17beta-estradiol [extracellular]

1930. HMR_8907
   4-hydroxyphenylacetate [cytosol] <-> 4-hydroxyphenylacetate [extracellular]

1931. HMR_8913
   lactose [Golgi apparatus] -> lactose [cytosol]

1932. HMR_8763
   lactose [cytosol] <-> lactose [lysosome]

1933. HMR_8925
   Na+ [extracellular] + NH3 [cytosol] -> Na+ [cytosol] + NH3 [extracellular]
   Genes: SLC9A1 or SLC9A3 or SLC9A2

1934. HMR_8927
   (1R,2S)-naphthalene 1,2-oxide [cytosol] <-> (1R,2S)-naphthalene 1,2-oxide [extracellular]

1935. HMR_8931
   progesterone [cytosol] <-> progesterone [extracellular]

1936. HMR_9173
   XTP [cytosol] <-> XTP [extracellular]

1937. HMR 9175 (HMR_9175)
   itaconate [cytosol] <-> itaconate [extracellular]

1938. HMR 9176 (HMR_9176)
   estriol [cytosol] <-> estriol [extracellular]

1939. HMR_9182
   D-arginine [cytosol] <-> D-arginine [extracellular]

1940. HMR_9183
   ADP-glucose [cytosol] <-> ADP-glucose [extracellular]

1941. HMR 9184 (HMR_9184)
   ADP-mannose [cytosol] <-> ADP-mannose [extracellular]

1942. HMR 9185 (HMR_9185)
   D-ribulose [cytosol] <-> D-ribulose [extracellular]

1943. HMR 9187 (HMR_9187)
   glucose-1,6-bisphosphate [cytosol] <-> glucose-1,6-bisphosphate [extracellular]

1944. HMR 9188 (HMR_9188)
   hyodeoxycholate [cytosol] <-> hyodeoxycholate [extracellular]

1945. HMR 9189 (HMR_9189)
   glycodeoxycholate [cytosol] <-> glycodeoxycholate [extracellular]

1946. HMR_9193
   agmatine [cytosol] <-> agmatine [extracellular]
   Genes: SLC22A2

1947. HMR_9196
   Fe3+ [extracellular] -> Fe3+ [cytosol]
   Genes: HEPH or SLC40A1

1948. HMR 9608 (HMR_9608)
   lipoic acid [extracellular] + 2 Na+ [extracellular] -> lipoic acid [cytosol] + 2 Na+ [cytosol]
   Genes: SLC5A6

1949. Na+/succinate symporter (HMR_9610)
   Na+ [extracellular] + succinate [extracellular] -> Na+ [cytosol] + succinate [cytosol]
   Genes: SLC13A2

1950. HMR_9636
   L-iduronic acid [cytosol] -> L-iduronic acid [extracellular]

1951. HMR_9637
   5-deoxyadenosine [cytosol] <-> 5-deoxyadenosine [extracellular]

1952. HMR 9638 (HMR_9638)
   4-aminobutanal [cytosol] <-> 4-aminobutanal [extracellular]

1953. HMR 9639 (HMR_9639)
   alloxan [cytosol] <-> alloxan [extracellular]

1954. HMR_9641
   sphingosine [cytosol] <-> sphingosine [extracellular]

1955. HMR 9642 (HMR_9642)
   ADP-ribose-2-phosphate [cytosol] <-> ADP-ribose-2-phosphate [extracellular]

1956. HMR_9643
   G00040 [cytosol] <-> G00040 [extracellular]

1957. HMR 9644 (HMR_9644)
   G00079 [cytosol] <-> G00079 [extracellular]

1958. HMR_9645
   G00082 [cytosol] <-> G00082 [extracellular]

1959. HMR 9647 (HMR_9647)
   V3(NeuAc)2-Gb5Cer [cytosol] <-> V3(NeuAc)2-Gb5Cer [extracellular]

1960. HMR_9651
   G00086 [cytosol] <-> G00086 [extracellular]

1961. HMR 9652 (HMR_9652)
   homovanillate [cytosol] -> homovanillate [extracellular]

1962. HMR 9656 (HMR_9656)
   4-hydroxyretinoic acid [cytosol] <-> 4-hydroxyretinoic acid [extracellular]

1963. HMR 9657 (HMR_9657)
   3-deoxy-D-glycero-D-galacto-2-nonulosonic acid [cytosol] <-> 3-deoxy-D-glycero-D-galacto-2-nonulosonic acid [extracellular]

1964. HMR_9659
   eumelanin [cytosol] <-> eumelanin [extracellular]

1965. HMR 9720 (HMR_9720)
   dolichol [cytosol] -> dolichol [extracellular]

1966. HMR_9728
   glycogen [cytosol] <-> glycogen [extracellular]

1967. HMR_4312
   D-glucitol [cytosol] <-> D-glucitol [extracellular]
   Genes: COPG1 or COPA or ARCN1 or COPE or COPB1 or COPB2 or COPG2

1968. HMR_8430
   creatine-phosphate [mitochondria] -> creatine-phosphate [cytosol]

1969. Transport of Creatine Phosphate, Extracellular (Assumed Diffusion) (PCREATte)
   creatine-phosphate [cytosol] <-> creatine-phosphate [extracellular]

1970. HMR_8070
   (S)-3-sulfolactate [mitochondria] -> (S)-3-sulfolactate [cytosol]

1971. HMR_8071
   (S)-3-sulfolactate [cytosol] -> (S)-3-sulfolactate [extracellular]

1972. HMR_9015
   SAM [cytosol] -> SAM [mitochondria]
   Genes: SLC25A26
   Evidence: PMID 14674884

1973. HMR 9019 (HMR_9019)
   CDP [cytosol] -> CDP [mitochondria]

1974. HMR_9020
   FAD [cytosol] -> FAD [mitochondria]
   Genes: SLC25A32
   Evidence: PMID 32166001

1975. HMR 0166 (HMR_0166)
   pentanoyl-CoA [cytosol] <-> pentanoyl-CoA [mitochondria]

1976. HMR 0172 (HMR_0172)
   heptanoyl-CoA [cytosol] <-> heptanoyl-CoA [mitochondria]

1977. HMR_0175
   octanoyl-CoA [cytosol] <-> octanoyl-CoA [mitochondria]

1978. HMR 0178 (HMR_0178)
   nonanoyl-CoA [cytosol] <-> nonanoyl-CoA [mitochondria]

1979. HMR 0182 (HMR_0182)
   decanoyl-CoA [cytosol] <-> decanoyl-CoA [mitochondria]

1980. HMR 0185 (HMR_0185)
   undecanoyl-CoA [cytosol] <-> undecanoyl-CoA [mitochondria]

1981. HMR_0578
   acyl-CoA pool [cytosol] -> acyl-CoA pool [mitochondria]
   Evidence: PMID 1550861

1982. HMR 0587 (HMR_0587)
   CL pool [cytosol] <-> CL pool [mitochondria]

1983. HMR 0962 (HMR_0962)
   5(S)-HPETE [cytosol] <-> 5(S)-HPETE [mitochondria]

1984. HMR_1145
   5-oxo-6-trans-LTB4 [cytosol] <-> 5-oxo-6-trans-LTB4 [mitochondria]

1985. HMR_1173
   3-oxo-10(R)-hydroxy-octadeca-(6E,8E,12Z)-trienoate [cytosol] <-> 3-oxo-10(R)-hydroxy-octadeca-(6E,8E,12Z)-trienoate [mitochondria]

1986. HMR_1187
   5-oxo-(6E)-12-epi-LTB4 [cytosol] <-> 5-oxo-(6E)-12-epi-LTB4 [mitochondria]

1987. HMR_1215
   3-oxo-10(S)-hydroxy-octadeca-(6E,8E,12Z)-trienoate [cytosol] <-> 3-oxo-10(S)-hydroxy-octadeca-(6E,8E,12Z)-trienoate [mitochondria]

1988. HMR 1243 (HMR_1243)
   20-COOH-10,11-dihydro-LTB4 [cytosol] <-> 20-COOH-10,11-dihydro-LTB4 [mitochondria]

1989. HMR_1267
   10,11-dihydro-LTB4-CoA [cytosol] -> 10,11-dihydro-LTB4-CoA [mitochondria]

1990. HMR 1284 (HMR_1284)
   10,11-dihydro-12-epi-LTB4 [cytosol] <-> 10,11-dihydro-12-epi-LTB4 [mitochondria]

1991. HMR_1572
   HMG-CoA [cytosol] <-> HMG-CoA [mitochondria]

1992. HMR_1602
   5beta-cholestan-3alpha,7alpha,12alpha-triol [cytosol] <-> 5beta-cholestan-3alpha,7alpha,12alpha-triol [mitochondria]
   Evidence: PMID 12543708

1993. HMR_1925
   cholesterol-STAR [cytosol] <-> cholesterol-STAR [mitochondria]

1994. HMR_1930
   isocaproic-aldehyde [mitochondria] -> isocaproic-aldehyde [cytosol]

1995. HMR_8100
   isocaproic-aldehyde [cytosol] <-> isocaproic-aldehyde [extracellular]

1996. 4-Methylpentanal Transport, Endoplasmatic Reticulum (4MPTNLtr)
   isocaproic-aldehyde [cytosol] <-> isocaproic-aldehyde [endoplasmic reticulum]
   Evidence: PMID 8428987

1997. HMR_1936
   pregnenolone [cytosol] <-> pregnenolone [mitochondria]

1998. HMR_1994
   11-deoxycortisol [cytosol] -> 11-deoxycortisol [mitochondria]
   Evidence: PMID 15583024

1999. HMR_1997
   cortisol [cytosol] <-> cortisol [mitochondria]

2000. HMR_2008
   11-deoxycorticosterone [cytosol] -> 11-deoxycorticosterone [mitochondria]
   Evidence: PMID 15583024

2001. HMR_2012
   aldosterone [mitochondria] -> aldosterone [cytosol]

2002. HMR_2013
   aldosterone [cytosol] <-> aldosterone [extracellular]

2003. HMR_2065
   estrone-2,3-quinone [cytosol] <-> estrone-2,3-quinone [mitochondria]

2004. HMR_2080
   estrone-3,4-quinone [cytosol] <-> estrone-3,4-quinone [mitochondria]

2005. HMR_2094
   17beta-estradiol-3,4-quinone [cytosol] + H+ [inner mitochondria] -> 17beta-estradiol-3,4-quinone [mitochondria] + H+ [mitochondria]

2006. HMR_2105
   17beta-estradiol-2,3-quinone [cytosol] <-> 17beta-estradiol-2,3-quinone [mitochondria]

2007. HMR_3762
   2-methyl-3-oxopropanoate [cytosol] <-> 2-methyl-3-oxopropanoate [mitochondria]

2008. HMR_3789
   methylmalonate [cytosol] <-> methylmalonate [mitochondria]

2009. HMR_3818
   L-glutamate 5-semialdehyde [cytosol] <-> L-glutamate 5-semialdehyde [mitochondria]

2010. HMR_3946
   H2O2 [cytosol] <-> H2O2 [mitochondria]

2011. HMR_3954
   aminoacetone [mitochondria] -> aminoacetone [cytosol]

2012. Assumed Passive Diffusion into Extracellular Space (AACTte)
   aminoacetone [extracellular] <-> aminoacetone [cytosol]

2013. HMR_4205
   thiamin-PP [cytosol] + H+ [inner mitochondria] -> H+ [mitochondria] + thiamin-PP [mitochondria]

2014. HMR 4266 (HMR_4266)
   nicotinamide D-ribonucleotide [cytosol] <-> nicotinamide D-ribonucleotide [mitochondria]

2015. HMR_4684
   phenylacetaldehyde [cytosol] + H+ [inner mitochondria] -> H+ [mitochondria] + phenylacetaldehyde [mitochondria]

2016. Intracellular Transport of Pacald (PACALDtm)
   phenylacetaldehyde [cytosol] <-> phenylacetaldehyde [mitochondria]

2017. HMR_4720
   pantetheine [cytosol] <-> pantetheine [mitochondria]

2018. HMR_4729
   N-pantothenoylcysteine [cytosol] <-> N-pantothenoylcysteine [mitochondria]

2019. HMR_4754
   protoporphyrinogen IX [cytosol] -> protoporphyrinogen IX [mitochondria]
   Genes: ABCB6

2020. HMR 4756 (HMR_4756)
   protoporphyrin [cytosol] <-> protoporphyrin [mitochondria]
   Genes: ABCB6

2021. HMR_4760
   heme [cytosol] <-> heme [mitochondria]
   Genes: ABCB6
   Evidence: PMID 17785948

2022. HMR_4843
   GDP [cytosol] + GTP [mitochondria] <-> GDP [mitochondria] + GTP [cytosol]
   Genes: ALDH1A3 or LOC108518605 or ALDH3A1
   Evidence: PMID 11078702

2023. HMR_4850
   dUMP [mitochondria] -> dUMP [cytosol]
   Evidence: PMID 12657464, 14519855, 16194150

2024. HMR_7859
   dUMP [cytosol] <-> dUMP [nucleus]

2025. HMR_4870
   malonate [cytosol] + Pi [mitochondria] -> malonate [mitochondria] + Pi [cytosol]
   Genes: ENSRBIG00000030378
   Evidence: PMID 14598172, 10585886, 4424886, 4441366, 5099217, 8329439

2026. HMR_4874
   NH3 [cytosol] <-> NH3 [mitochondria]
   Evidence: PMID 3888072

2027. HMR_4888
   H2O [cytosol] <-> H2O [mitochondria]
   Genes: AQP8
   Evidence: PMID 3888072, 4684694

2028. HMR_4898
   O2 [cytosol] <-> O2 [mitochondria]

2029. HMR_4905
   ATP [cytosol] + Pi [mitochondria] -> ATP [mitochondria] + Pi [cytosol]
   Evidence: PMID 8132483

2030. HMR_4914
   CoA [cytosol] <-> CoA [mitochondria]
   Genes: SLC25A42 or LOC108525513
   Evidence: PMID 14598172, 19429682

2031. HMR_4922
   CO2 [cytosol] <-> CO2 [mitochondria]
   Evidence: PMID 3888072, 911815

2032. HMR_4951
   urea [cytosol] <-> urea [mitochondria]
   Genes: AQP9
   Evidence: PMID 10505683, 10747366, 11546670, 12571750, 12856182, 8514890, 9124577

2033. HMR_4979
   thymine [cytosol] -> thymine [mitochondria]
   Evidence: PMID 12838422, 168203, 3728675, 8438778, 12006583, 14747464, 16595656, 17187757, 17279066, 6778226, 7479738, 7419607, 1260500

2034. HMR_4998
   dGMP [mitochondria] -> dGMP [cytosol]

2035. HMR_8492
   dGMP [cytosol] <-> dGMP [lysosome]

2036. HMR_5014
   dihydrothymine [mitochondria] -> dihydrothymine [cytosol]
   Evidence: PMID 1260500

2037. Transport of 5, 6-Dihydrothymine, Sodium Symport (56DTHMt), EC 3.1.1.4
   dihydrothymine [cytosol] + Na+ [cytosol] <-> Na+ [extracellular] + dihydrothymine [extracellular]

2038. Transport of 5, 6-Dihydrothymine, Diffusion (56DTHMtd), EC 3.1.1.4
   dihydrothymine [cytosol] <-> dihydrothymine [extracellular]

2039. HMR_5022
   NH4+ [cytosol] <-> NH4+ [mitochondria]
   Genes: RHBG or RHCG or RHAG

2040. HMR_5036
   guanosine [mitochondria] -> guanosine [cytosol]
   Genes: SLC29A1
   Evidence: PMID 12838422, 12006583, 14747464, 16595656, 17187757, 17279066, 7479738

2041. HMR_5037
   guanosine [cytosol] <-> guanosine [extracellular]
   Genes: SLC29A2 or SLC29A1
   Evidence: PMID 12838422, 12006583, 14747464, 16595656, 17187757, 17279066, 7479738

2042. HMR_5129
   guanosine [extracellular] + Na+ [extracellular] -> guanosine [cytosol] + Na+ [cytosol]
   Genes: SLC28A2 or SLC28A3
   Evidence: PMID 12856181, 10772724

2043. HMR_7729
   guanosine [cytosol] <-> guanosine [lysosome]
   Genes: SLC29A3

2044. Guanosine Transport in via Proton Symport Reversible (GSNt2r)
   guanosine [extracellular] + H+ [extracellular] <-> guanosine [cytosol] + H+ [cytosol]
   Genes: SLC28A3

2045. HMR_6360
   guanosine [extracellular] + 2 Na+ [extracellular] -> guanosine [cytosol] + 2 Na+ [cytosol]
   Genes: SLC28A3
   Evidence: PMID 12856181

2046. HMR_5043
   Pi [cytosol] + H+ [inner mitochondria] -> H+ [mitochondria] + Pi [mitochondria]
   Genes: SLC25A3
   Evidence: PMID 14598172, 18406340, 2670944, 8132483

2047. HMR_5222
   mitoApo-[ACP] [cytosol] -> mitoApo-[ACP] [mitochondria]

2048. HMR_5223
   mitothioredoxin [cytosol] -> mitothioredoxin [mitochondria]

2049. HMR_5225
   STAR [mitochondria] -> STAR [cytosol]

2050. HMR_5224
   STAR [cytosol] -> STAR [lysosome]

2051. HMR_5227
   apocytochrome-C [cytosol] <-> apocytochrome-C [mitochondria]

2052. HMR_5304
   dTMP [cytosol] <-> dTMP [mitochondria]
   Evidence: PMID 17124168

2053. HMR_5361
   propanoyl-CoA [cytosol] <-> propanoyl-CoA [mitochondria]

2054. HMR_6328
   ADP [cytosol] + ATP [mitochondria] <-> ADP [mitochondria] + ATP [cytosol]
   Genes: LOC108512004 or SLC25A4 or SLC25A6
   Evidence: PMID 1459, 18406340, 8132483, 14598172

2055. HMR_6338
   ATP [mitochondria] + dATP [cytosol] -> ATP [cytosol] + dATP [mitochondria]
   Genes: ENSRBIG00000033257 or LOC108531549
   Evidence: PMID 14598172

2056. HMR_6339
   ATP [mitochondria] + dGTP [cytosol] -> ATP [cytosol] + dGTP [mitochondria]
   Genes: ENSRBIG00000033257 or LOC108531549
   Evidence: PMID 14598172

2057. HMR_6340
   ATP [mitochondria] + dUTP [cytosol] -> ATP [cytosol] + dUTP [mitochondria]
   Genes: ENSRBIG00000033257 or LOC108531549
   Evidence: PMID 14598172

2058. HMR_6341
   ADP [mitochondria] + dATP [cytosol] -> ADP [cytosol] + dATP [mitochondria]
   Genes: ENSRBIG00000033257 or LOC108531549
   Evidence: PMID 14598172

2059. HMR_6342
   ADP [mitochondria] + dGTP [cytosol] -> ADP [cytosol] + dGTP [mitochondria]
   Genes: ENSRBIG00000033257 or LOC108531549
   Evidence: PMID 14598172

2060. HMR_6343
   ADP [mitochondria] + dUTP [cytosol] -> ADP [cytosol] + dUTP [mitochondria]
   Genes: ENSRBIG00000033257 or LOC108531549
   Evidence: PMID 14598172

2061. HMR 6408 (HMR_6408)
   dihydrolipoamide [cytosol] + H+ [inner mitochondria] -> dihydrolipoamide [mitochondria] + H+ [mitochondria]

2062. HMR_6438
   3-carboxy-alpha-chromanol [cytosol] <-> 3-carboxy-alpha-chromanol [mitochondria]

2063. HMR_6454
   gamma-carboxyethyl-hydroxychroman [mitochondria] -> gamma-carboxyethyl-hydroxychroman [cytosol]

2064. HMR_6455
   5-carboxy-gamma-chromanol [mitochondria] + H+ [mitochondria] -> 5-carboxy-gamma-chromanol [cytosol] + H+ [cytosol]

2065. HMR_6469
   13-carboxy-gamma-tocopherol [cytosol] -> 13-carboxy-gamma-tocopherol [mitochondria]

2066. HMR_6513
   FAD [mitochondria] + FADH2 [cytosol] <-> FAD [cytosol] + FADH2 [mitochondria]

2067. HMR_6517
   hydrogen-cyanide [cytosol] <-> hydrogen-cyanide [mitochondria]

2068. HMR_6618
   thioredoxin [cytosol] + H+ [inner mitochondria] -> H+ [mitochondria] + thioredoxin [mitochondria]

2069. HMR_6620
   oxidized thioredoxin [cytosol] + H+ [inner mitochondria] -> H+ [mitochondria] + oxidized thioredoxin [mitochondria]

2070. HMR_6890
   4-hydroxybenzoate [cytosol] <-> 4-hydroxybenzoate [mitochondria]

2071. HMR_6902
   all-trans-decaprenyl-diphosphate [cytosol] <-> all-trans-decaprenyl-diphosphate [mitochondria]

2072. HMR_7638
   H+ [cytosol] -> H+ [mitochondria]
   Genes: UCP2 or UCP3 or ENSRBIG00000036355 or SLC25A27 or UCP1

2073. HMR_7708
   glyoxalate [cytosol] <-> glyoxalate [mitochondria]

2074. HMR 7757 (HMR_7757)
   succinyl-CoA [cytosol] + H+ [inner mitochondria] -> H+ [mitochondria] + succinyl-CoA [mitochondria]
   Genes: LOC108543349 or ENSRBIG00000032400 or DBI

2075. HMR_7769
   SAH [cytosol] + SAM [mitochondria] <-> SAH [mitochondria] + SAM [cytosol]
   Genes: SLC25A26
   Evidence: PMID 14674884

2076. HMR_7833
   ATP [mitochondria] + dTTP [cytosol] -> ATP [cytosol] + dTTP [mitochondria]
   Genes: ENSRBIG00000033257 or LOC108531549

2077. HMR_7834
   ADP [mitochondria] + dTTP [cytosol] -> ADP [cytosol] + dTTP [mitochondria]
   Genes: ENSRBIG00000033257 or LOC108531549

2078. HMR_7845
   ADP [mitochondria] + dCTP [cytosol] -> ADP [cytosol] + dCTP [mitochondria]
   Genes: ENSRBIG00000033257 or LOC108531549

2079. HMR_7846
   ATP [mitochondria] + dCTP [cytosol] -> ATP [cytosol] + dCTP [mitochondria]
   Genes: ENSRBIG00000033257 or LOC108531549

2080. HMR_7897
   ITP [cytosol] <-> ITP [mitochondria]

2081. HMR_7899
   dITP [cytosol] <-> dITP [mitochondria]

2082. HMR_7914
   10-formyl-THF-glu(5) [mitochondria] -> 10-formyl-THF-glu(5) [cytosol]

2083. HMR_7915
   10-formyl-THF-glu(5) [cytosol] -> 10-formyl-THF-glu(5) [lysosome]

2084. HMR_7917
   10-formyl-THF-glu(6) [mitochondria] -> 10-formyl-THF-glu(6) [cytosol]

2085. HMR_7918
   10-formyl-THF-glu(6) [cytosol] -> 10-formyl-THF-glu(6) [lysosome]

2086. HMR_7923
   10-formyl-THF-glu(7) [mitochondria] -> 10-formyl-THF-glu(7) [cytosol]

2087. HMR_7924
   10-formyl-THF-glu(7) [cytosol] -> 10-formyl-THF-glu(7) [lysosome]

2088. HMR_7995
   vitamin D2 [cytosol] <-> vitamin D2 [mitochondria]

2089. HMR_7998
   25-hydroxyvitamin D2 [cytosol] <-> 25-hydroxyvitamin D2 [mitochondria]

2090. HMR_8000
   (24R)-24,25-dihydroxycalciol [mitochondria] -> (24R)-24,25-dihydroxycalciol [cytosol]

2091. HMR_8007
   (24R)-24,25-dihydroxycalciol [cytosol] -> (24R)-24,25-dihydroxycalciol [extracellular]

2092. HMR_8001
   24R,25-dihyoxyvitamin D2 [mitochondria] -> 24R,25-dihyoxyvitamin D2 [cytosol]

2093. HMR_8002
   24R,25-dihyoxyvitamin D2 [cytosol] -> 24R,25-dihyoxyvitamin D2 [extracellular]

2094. HMR_8009
   calcidiol [cytosol] <-> calcidiol [mitochondria]

2095. HMR_8089
   L-3-amino-isobutanoate [mitochondria] -> L-3-amino-isobutanoate [cytosol]
   Genes: ABAT

2096. HMR_8090
   L-3-amino-isobutanoate [cytosol] -> L-3-amino-isobutanoate [extracellular]

2097. 3-Amino-Isobutyrate Transport, Sodium Symport (3AIBSYMPt)
   L-3-amino-isobutanoate [extracellular] + 2 Na+ [extracellular] <-> L-3-amino-isobutanoate [cytosol] + 2 Na+ [cytosol]
   Evidence: PMID 21501141, 15058382, 18195088

2098. 3-Amino-Isobutyrate Transport, Proton Symport (3AIBt1)
   H+ [extracellular] + L-3-amino-isobutanoate [extracellular] <-> H+ [cytosol] + L-3-amino-isobutanoate [cytosol]
   Evidence: PMID 21501141, 15058382, 18195088

2099. HMR_8120
   pentaglutamyl-folate(THF) [mitochondria] -> pentaglutamyl-folate(THF) [cytosol]

2100. HMR_8119
   pentaglutamyl-folate(THF) [cytosol] -> pentaglutamyl-folate(THF) [lysosome]

2101. HMR_8122
   hexaglutamyl-folate(DHF) [mitochondria] -> hexaglutamyl-folate(DHF) [cytosol]

2102. HMR_8121
   hexaglutamyl-folate(DHF) [cytosol] -> hexaglutamyl-folate(DHF) [lysosome]

2103. HMR_8124
   hexaglutamyl-folate(THF) [mitochondria] -> hexaglutamyl-folate(THF) [cytosol]

2104. HMR_8123
   hexaglutamyl-folate(THF) [cytosol] -> hexaglutamyl-folate(THF) [lysosome]

2105. HMR_8126
   heptaglutamyl-folate(DHF) [mitochondria] -> heptaglutamyl-folate(DHF) [cytosol]

2106. HMR_8125
   heptaglutamyl-folate(DHF) [cytosol] -> heptaglutamyl-folate(DHF) [lysosome]

2107. HMR_8128
   heptaglutamyl-folate(THF) [mitochondria] -> heptaglutamyl-folate(THF) [cytosol]

2108. HMR_8127
   heptaglutamyl-folate(THF) [cytosol] -> heptaglutamyl-folate(THF) [lysosome]

2109. HMR_8356
   acetaldehyde [cytosol] <-> acetaldehyde [mitochondria]

2110. HMR_8411
   O2- [cytosol] <-> O2- [mitochondria]

2111. HMR 8505 (HMR_8505)
   lactaldehyde [cytosol] <-> lactaldehyde [mitochondria]

2112. HMR 8510 (HMR_8510)
   (R)-S-lactoylglutathione [cytosol] <-> (R)-S-lactoylglutathione [mitochondria]

2113. HMR_8562
   indole-3-acetaldehyde [cytosol] <-> indole-3-acetaldehyde [mitochondria]

2114. HMR_8614
   cob(II)alamin [cytosol] -> cob(II)alamin [mitochondria]
   Genes: MMAA

2115. HMR_8627
   N-acetyl-L-aspartate [mitochondria] -> N-acetyl-L-aspartate [cytosol]

2116. Transport of N-Acetyl-L-Aspartate (NACASPt)
   3 Na+ [cytosol] + N-acetyl-L-aspartate [cytosol] <-> 3 Na+ [extracellular] + N-acetyl-L-aspartate [extracellular]
   Evidence: PMID 15836629

2117. HMR_8655
   calcitroic acid [mitochondria] -> calcitroic acid [cytosol]

2118. HMR_8656
   calcitroic acid [cytosol] -> calcitroic acid [extracellular]

2119. HMR_8680
   corticosterone [cytosol] <-> corticosterone [mitochondria]

2120. HMR 8776 (HMR_8776)
   hydroxypyruvate [cytosol] <-> hydroxypyruvate [mitochondria]

2121. HMR_8785
   imidazole-4-acetaldehyde [cytosol] <-> imidazole-4-acetaldehyde [mitochondria]

2122. HMR_8848
   thiocyanate [mitochondria] -> thiocyanate [cytosol]

2123. HMR_6514
   thiocyanate [cytosol] <-> thiocyanate [extracellular]

2124. HMR 9174 (HMR_9174)
   itaconate [cytosol] <-> itaconate [mitochondria]

2125. HMR_9194
   agmatine [cytosol] <-> agmatine [mitochondria]

2126. HMR_9675
   glycolate [mitochondria] <-> glycolate [cytosol]

2127. HMR_7705
   glycolate [cytosol] -> glycolate [peroxisome]

2128. Diffusion of Glycolate (GLYCLTtd)
   glycolate [cytosol] <-> glycolate [extracellular]

2129. HMR_9676
   indoleacetate [mitochondria] <-> indoleacetate [cytosol]

2130. Transport of Indole-3-Acetate (IND3ACt)
   indoleacetate [cytosol] <-> indoleacetate [extracellular]

2131. HMR_9677
   L-1-pyrroline-3-hydroxy-5-carboxylate [mitochondria] <-> L-1-pyrroline-3-hydroxy-5-carboxylate [cytosol]

2132. HMR_0707
   GO3P [peroxisome] -> GO3P [cytosol]
   Evidence: PMID 11275267

2133. HMR 1135 (HMR_1135)
   20-COOH-LTB4 [cytosol] <-> 20-COOH-LTB4 [peroxisome]

2134. HMR_1144
   5-oxo-6-trans-LTB4 [cytosol] <-> 5-oxo-6-trans-LTB4 [peroxisome]

2135. HMR_1172
   3-oxo-10(R)-hydroxy-octadeca-(6E,8E,12Z)-trienoate [cytosol] <-> 3-oxo-10(R)-hydroxy-octadeca-(6E,8E,12Z)-trienoate [peroxisome]

2136. HMR_1188
   5-oxo-(6E)-12-epi-LTB4 [cytosol] <-> 5-oxo-(6E)-12-epi-LTB4 [peroxisome]

2137. HMR_1214
   3-oxo-10(S)-hydroxy-octadeca-(6E,8E,12Z)-trienoate [cytosol] <-> 3-oxo-10(S)-hydroxy-octadeca-(6E,8E,12Z)-trienoate [peroxisome]

2138. HMR 1242 (HMR_1242)
   20-COOH-10,11-dihydro-LTB4 [cytosol] <-> 20-COOH-10,11-dihydro-LTB4 [peroxisome]

2139. HMR_1268
   10,11-dihydro-LTB4-CoA [cytosol] -> 10,11-dihydro-LTB4-CoA [peroxisome]

2140. HMR 1283 (HMR_1283)
   10,11-dihydro-12-epi-LTB4 [cytosol] <-> 10,11-dihydro-12-epi-LTB4 [peroxisome]

2141. HMR_1443
   (R)-mevalonate [cytosol] <-> (R)-mevalonate [peroxisome]
   Genes: SLC16A1
   Evidence: PMID 17180682

2142. HMR_2067
   estrone-2,3-quinone [cytosol] <-> estrone-2,3-quinone [peroxisome]

2143. HMR_2082
   estrone-3,4-quinone [cytosol] <-> estrone-3,4-quinone [peroxisome]

2144. HMR_2093
   17beta-estradiol-3,4-quinone [cytosol] <-> 17beta-estradiol-3,4-quinone [peroxisome]

2145. HMR_2104
   17beta-estradiol-2,3-quinone [cytosol] <-> 17beta-estradiol-2,3-quinone [peroxisome]

2146. HMR_2407
   (6Z,9Z,12Z,15Z,18Z)-tetracosapentaenoyl-CoA [cytosol] <-> (6Z,9Z,12Z,15Z,18Z)-tetracosapentaenoyl-CoA [peroxisome]
   Genes: ABCD1

2147. HMR_2509
   (6Z,9Z,12Z,15Z,18Z,21Z)-tetracosahexaenoyl-CoA [cytosol] <-> (6Z,9Z,12Z,15Z,18Z,21Z)-tetracosahexaenoyl-CoA [peroxisome]
   Genes: ABCD1

2148. HMR_2547
   5-oxo-EPE [cytosol] <-> 5-oxo-EPE [peroxisome]

2149. HMR_3008
   ATP [cytosol] + H2O [cytosol] + propanoyl-CoA [cytosol] -> ADP [cytosol] + H+ [cytosol] + Pi [cytosol] + propanoyl-CoA [peroxisome]
   Genes: SSR4 or ENSRBIG00000026773 or PDZD4 or DUSP9 or IDH3G or L1CAM or PNCK or SLC6A8 or BCAP31 or ABCD1
   Evidence: PMID 18619829

2150. HMR_5362
   propanoyl-CoA [cytosol] <-> propanoyl-CoA [peroxisome]

2151. HMR_3017
   (13Z)-eicosenoyl-CoA [cytosol] + ATP [cytosol] + H2O [cytosol] -> (13Z)-eicosenoyl-CoA [peroxisome] + ADP [cytosol] + H+ [cytosol] + Pi [cytosol]
   Genes: SSR4 or ENSRBIG00000026773 or PDZD4 or DUSP9 or IDH3G or L1CAM or PNCK or SLC6A8 or BCAP31 or ABCD1
   Evidence: PMID 18619829

2152. HMR 3018 (HMR_3018)
   tricosanoyl-CoA [cytosol] <-> tricosanoyl-CoA [peroxisome]
   Genes: ABCD1

2153. HMR_3020
   (15Z)-tetracosenoyl-CoA [cytosol] -> (15Z)-tetracosenoyl-CoA [peroxisome]
   Genes: ABCD1

2154. HMR 3021 (HMR_3021)
   12,15,18,21-tetracosatetraenoyl-CoA [cytosol] <-> 12,15,18,21-tetracosatetraenoyl-CoA [peroxisome]
   Genes: ABCD1

2155. HMR_3022
   hexacosanoyl-CoA [cytosol] <-> hexacosanoyl-CoA [peroxisome]
   Genes: ABCD1
   Evidence: PMID 18757502

2156. HMR 3023 (HMR_3023)
   hexacosenoyl-CoA [cytosol] -> hexacosenoyl-CoA [peroxisome]
   Genes: ABCD1

2157. HMR_3024
   (9Z,12Z,15Z,18Z,21Z)-tetracosapentaenoyl-CoA [cytosol] <-> (9Z,12Z,15Z,18Z,21Z)-tetracosapentaenoyl-CoA [peroxisome]
   Genes: ABCD1

2158. HMR_3025
   (9Z,12Z,15Z,18Z)-tetracosatetraenoyl-CoA [cytosol] <-> (9Z,12Z,15Z,18Z)-tetracosatetraenoyl-CoA [peroxisome]
   Genes: ABCD1

2159. HMR_3473
   AMP [peroxisome] + ATP [cytosol] -> AMP [cytosol] + ATP [peroxisome]
   Genes: ENSRBIG00000035376 or SLC25A17
   Evidence: PMID 16756494, 9874197, 12445829, 14598172, 18406340, 9759482

2160. HMR_3947
   H2O2 [cytosol] <-> H2O2 [peroxisome]

2161. HMR_4469
   hydroxypyruvate [cytosol] <-> hydroxypyruvate [peroxisome]

2162. HMR_4890
   H2O [cytosol] <-> H2O [peroxisome]
   Evidence: PMID 3888072, 4684694

2163. HMR_4900
   O2 [cytosol] <-> O2 [peroxisome]

2164. HMR_4908
   ADP [cytosol] + ATP [peroxisome] <-> ADP [peroxisome] + ATP [cytosol]
   Genes: LOC108531926 or NME3 or NME6 or NME7 or AK9 or ENSRBIG00000037529 or NME4 or ENSRBIG00000044790
   Evidence: PMID 1459, 18406340, 8132483, 14598172

2165. HMR_4915
   CoA [cytosol] <-> CoA [peroxisome]
   Evidence: PMID 14598172

2166. HMR_4924
   CO2 [cytosol] <-> CO2 [peroxisome]
   Evidence: PMID 3888072, 911815

2167. HMR_4945
   formyl-CoA [cytosol] <-> formyl-CoA [peroxisome]
   Evidence: PMID 11300510, 16171773, 18288723, 3768436, 911815

2168. HMR_5344
   H+ [cytosol] + Pi [cytosol] <-> H+ [peroxisome] + Pi [peroxisome]
   Evidence: PMID 8691743

2169. HMR_5346
   PPi [cytosol] <-> PPi [peroxisome]
   Evidence: PMID 3031070, 6253473

2170. HMR_5453
   Na+ [cytosol] <-> Na+ [peroxisome]

2171. HMR_6937
   spermidine [cytosol] <-> spermidine [peroxisome]

2172. HMR_7590
   acylglycerone-phosphate [cytosol] <-> acylglycerone-phosphate [peroxisome]

2173. HMR_7596
   alkyl-glycerone-3-phosphate [cytosol] <-> alkyl-glycerone-3-phosphate [peroxisome]

2174. HMR_7707
   glyoxalate [cytosol] <-> glyoxalate [peroxisome]

2175. HMR_7771
   NAD+ [peroxisome] -> NAD+ [cytosol]

2176. HMR_7775
   NADH [cytosol] -> NADH [peroxisome]

2177. HMR_7777
   NADP+ [peroxisome] -> NADP+ [cytosol]

2178. HMR_7779
   NADPH [cytosol] -> NADPH [peroxisome]

2179. HMR_7782
   ADP [cytosol] <-> ADP [peroxisome]

2180. HMR_7783
   AMP [cytosol] <-> AMP [peroxisome]

2181. HMR_7785
   ATP [cytosol] <-> ATP [peroxisome]

2182. HMR_7788
   FADH2 [cytosol] <-> FADH2 [peroxisome]

2183. HMR_7790
   FAD [cytosol] <-> FAD [peroxisome]

2184. HMR_8020
   1-piperideine-6-carboxylate [cytosol] <-> 1-piperideine-6-carboxylate [peroxisome]

2185. HMR_8359
   acetaldehyde [cytosol] <-> acetaldehyde [peroxisome]

2186. HMR_8414
   O2- [cytosol] <-> O2- [peroxisome]

2187. HMR_8756
   ethanol [cytosol] <-> ethanol [peroxisome]

2188. HMR_8860
   urate [peroxisome] -> urate [cytosol]

2189. HMR_8926
   NH3 [cytosol] <-> NH3 [peroxisome]

2190. HMR_9181
   D-arginine [cytosol] <-> D-arginine [peroxisome]

2191. Oxaloacetate transport, glycosomal (HMR_9680)
   OAA [peroxisome] <-> OAA [cytosol]

2192. Transport of Oxaloacetate, Proton Symport (OAAt), EC 5.3.2.2
   H+ [cytosol] + OAA [cytosol] <-> H+ [extracellular] + OAA [extracellular]
   Evidence: PMID 10722937

2193. HMR_9017
   NADPH [cytosol] -> NADPH [nucleus]

2194. HMR_1090
   acetyl-CoA [cytosol] <-> acetyl-CoA [nucleus]

2195. HMR 1095 (HMR_1095)
   H+ [cytosol] <-> H+ [nucleus]

2196. HMR_4274
   deamido-NAD [cytosol] <-> deamido-NAD [nucleus]